KBase model GCF_000027145.1: Alternate Carbon Metabolism
Organism: Listeria seeligeri serovar 1/2b str. SLCC3954
6 reactions and 10 genes.
The model file names no subsystems; reactions are grouped by the subsystem or pathway that their identifiers have in BiGG, VMH, KEGG or MetaCyc, so a group may be only a fragment of its pathway.

1. Acetyl-CoA:maltose O-acetyltransferase (rxn01133_c0), EC 2.3.1.79
   Acetyl-CoA + Maltose → CoA + Acetyl-maltose  (cytosol)
   Genes: LSE_RS02910

2. Arbutin 6-phosphate glucohydrolase (rxn08025_c0), EC 3.2.1.86
   H2O + Arbutin-6P ⇌ D-glucose-6-phosphate + Quinol  (cytosol)
   Genes: LSE_RS02250 and LSE_RS01590 and LSE_RS01295 and LSE_RS00085 and LSE_RS02180 and LSE_RS13605 and LSE_RS01510 and LSE_RS01330

3. Maltodextrin glucosidase (maltoheptaose) (rxn08936_c0)
   H2O + Maltoheptaose ⇌ D-Glucose + Maltohexaose  (cytosol)
   Genes: LSE_RS00800

4. Maltodextrin glucosidase (maltopentaose) (rxn08934_c0)
   H2O + Maltopentaose ⇌ D-Glucose + Maltotetraose  (cytosol)
   Genes: LSE_RS00800

5. Maltodextrin glucosidase (maltohexaose) (rxn08935_c0)
   H2O + Maltohexaose ⇌ D-Glucose + Maltopentaose  (cytosol)
   Genes: LSE_RS00800

6. Maltodextrin glucosidase (maltotetraose) (rxn08933_c0)
   H2O + Maltotetraose ⇌ D-Glucose + Amylotriose  (cytosol)
   Genes: LSE_RS00800